A KEGG organism pathway
Organism: Zalophus californianus (California sea lion) (Eukaryotes > Animals > Mammals > Carnivora)
Derived from the reference map by orthology, which does not show that the pathway is active here.

Reactions
* Phenylacetyl-CoA => Phenylacetylglycine. Phenylacetyl-CoA + Glycine <=> Phenylacetylglycine + CoA (R05841, EC 2.3.1.192). Catalysed by glycine N-phenylacetyltransferase: 113915067.
* Phenylpyruvate <=> L-Phenylalanine. L-Phenylalanine + 2-Oxoglutarate <=> Phenylpyruvate + L-Glutamate (R00694, EC 2.6.1.1, 2.6.1.5). Catalysed by tyrosine aminotransferase: TAT (113936623); aspartate aminotransferase, cytoplasmic: GOT1 (113923638), GOT1L1 (113925179); aspartate aminotransferase, mitochondrial: GOT2 (113936390).
* Phenylpyruvate => 2-Hydroxyphenylacetate. Phenylpyruvate + Oxygen <=> 2-Hydroxyphenylacetate + CO2 (R01372, EC 1.13.11.27). Catalysed by 4-hydroxyphenylpyruvate dioxygenase: HPD (113912751).
* Phenylacetaldehyde <=> Phenylacetic acid. Phenylacetaldehyde + NAD+ + H2O <=> Phenylacetic acid + NADH + H+ (R02536, EC 1.2.1.5). Catalysed by aldehyde dehydrogenase (NAD(P)+): ALDH3B1 (113914352), ALDH3B2 (113914500), ALDH3A1 (113939433).
* Phenylacetaldehyde <=> Phenylacetic acid. Phenylacetaldehyde + NADP+ + H2O <=> Phenylacetic acid + NADPH + H+ (R02537, EC 1.2.1.5). Catalysed by aldehyde dehydrogenase (NAD(P)+): ALDH3B1, ALDH3B2, ALDH3A1.
* Phenylpyruvate <=> 2-Hydroxy-3-phenylpropenoate (R01378, EC 5.3.2.1). Catalysed by phenylpyruvate tautomerase: MIF (113913194), 113917653, 113919476, 113925114.
* L-Phenylalanine => Phenylpyruvate. L-Phenylalanine + H2O + Oxygen <=> Phenylpyruvate + Ammonia + Hydrogen peroxide (R00689, EC 1.4.3.2). Catalysed by L-amino-acid oxidase: 113914518, IL4I1 (113935944).
* L-Phenylalanine => Phenethylamine. L-Phenylalanine <=> Phenethylamine + CO2 (R00699, EC 4.1.1.28). Catalysed by aromatic-L-amino-acid/L-tryptophan decarboxylase: DDC (113911493).
* Phenethylamine <=> Phenylacetaldehyde. Phenethylamine + Oxygen + H2O <=> Phenylacetaldehyde + Ammonia + Hydrogen peroxide (R02613, EC 1.4.3.21, 1.4.3.4). Catalysed by monoamine oxidase: 113930699, MAOB (113930952); primary-amine oxidase: 113939057, AOC3 (113939058), AOC2 (113939537).
* L-Phenylalanine => L-Tyrosine. Tetrahydrobiopterin + L-Phenylalanine + Oxygen <=> Dihydrobiopterin + L-Tyrosine + H2O (R01795, EC 1.14.16.1). Catalysed by phenylalanine-4-hydroxylase: PAH (113922016).

This pathway is Phenylalanine metabolism - Zalophus californianus (California sea lion).
KEGG pathway zca00360
Class: Metabolism > Amino acid metabolism
